Isoleucine, leucine, valine biosynthesis in Georhizobium profundi WS11

Genome GCF_003952725.1 (Alphaproteobacteria); 10 of 11 orthologous groups present.

- IlvA, Threonine deaminase (COG1171; EC 4.3.1.19): D5400_RS05115 (WP_126008313.1, 337 aa), D5400_RS06750 (WP_126008870.1, 351 aa)
- IlvB, Acetolactate synthase large subunit (COG0028; EC 2.2.1.6): D5400_RS03695 (WP_126007770.1, 580 aa), D5400_RS08140 (WP_280988238.1, 563 aa), D5400_RS08570 (WP_126009544.1, 607 aa), D5400_RS20055 (WP_126012085.1, 580 aa)
- IlvH, Acetolactate synthase small subunit (COG0440; EC 2.2.1.6): D5400_RS08575 (WP_126009546.1, 189 aa)
- IlvC, Ketol-acid reductoisomerase (COG0059; EC 1.1.1.86): D5400_RS08630 (WP_126009567.1, 339 aa)
- IlvD, Dihydroxyacid dehydratase (COG0129; EC 4.2.1.9): D5400_RS05990 (WP_126008614.1, 605 aa), D5400_RS06995 (WP_126008958.1, 580 aa), D5400_RS07630 (WP_126009178.1, 611 aa), D5400_RS13705 (WP_126010527.1, 574 aa)
- LeuA, Isopropylmalate synthase (COG0119; EC 2.3.3.13): D5400_RS07480 (WP_126009122.1, 580 aa), D5400_RS15300 (WP_126010799.1, 538 aa), D5400_RS20210 (WP_126012137.1, 346 aa)
- LeuC, 3-isopropylmalate dehydratase large subunit (COG0065; EC 4.2.1.33): D5400_RS03180 (WP_126007594.1, 469 aa), D5400_RS11965 (WP_126010228.1, 421 aa)
- LeuD, 3-isopropylmalate dehydratase small subunit (COG0066; EC 4.2.1.33): D5400_RS02850 (WP_126007478.1, 201 aa), D5400_RS11970 (WP_205665462.1, 173 aa)
- IlvE, Branched-chain amino acid aminotransferase (COG0115; EC 2.6.1.42): D5400_RS07705 (WP_126009207.1, 296 aa), D5400_RS12870 (WP_126010378.1, 287 aa), D5400_RS16620 (WP_126011026.1, 291 aa)
- AspB, Alanine aminotransferase (COG0436; EC 2.6.1.2): D5400_RS01515 (WP_126006988.1, 387 aa), D5400_RS03610 (WP_245451415.1, 395 aa), D5400_RS05525 (WP_126008455.1, 388 aa), D5400_RS07750 (WP_126009225.1, 400 aa), D5400_RS13470 (WP_164527892.1, 383 aa), D5400_RS14230 (WP_126010616.1, 406 aa), D5400_RS19725 (WP_126011969.1, 389 aa)
Not found in this genome: TyrB (COG1448)
